PpGpp biosynthesis in Halomonas daqiaonensis

Class: Purine metabolism. Proteins placed by automatic annotation (unreviewed entries).

Sub-pathway: ppGpp from GDP
Step 1 of 1: guanosine-3',5'-bis(diphosphate) 3'-diphosphatase (EC 3.1.7.2). Genes: SAMN04488129_108127 (A0A1H7NX54)
  guanosine 3',5'-bis(diphosphate) + H2O = GDP + diphosphate + H(+) [RHEA:14253]
